Organism: Aquimarina aggregata. Proteins placed by automatic annotation (unreviewed entries).

Sub-pathway: L-alanine and anthranilate from L-kynurenine
Step 1 of 1: kynureninase (EC 3.7.1.3). Genes: kynU (AWE51_23005, A0A162FCN5)
  L-kynurenine + H2O = anthranilate + L-alanine + H(+) [RHEA:16813]
  3-hydroxy-L-kynurenine + H2O = 3-hydroxyanthranilate + L-alanine + H(+) [RHEA:25143]

Pathway: L-kynurenine degradation (amino-acid degradation) in Aquimarina aggregata.
